MapMan bin: Protein biosynthesis > organelle machinery > mitochondrial ribosome biogenesis > small ribosomal subunit proteome > component mS22
Species: Beta vulgaris subsp. vulgaris
Database: MapMan bin assignment (MapMan store resource 534)
Identifier: 17.6.1.3.20
Parent bin: Protein biosynthesis > organelle machinery > mitochondrial ribosome biogenesis > small ribosomal subunit proteome

Genes assigned to this bin (1):
- bv5_103580_qnix
